Hopanoid biosynthesis in Paraburkholderia xenovorans LB400

Class: Secondary metabolite biosynthesis. Proteins placed by automatic annotation (unreviewed entries).

Other members. Genes: Bxe_B0012 (Q13J27)
